Organism: Pseudooceanicola nitratireducens. Proteins placed by automatic annotation (unreviewed entries).

Sub-pathway: alpha-ribazole from 5,6-dimethylbenzimidazole
Step 1 of 2: nicotinate-nucleotide--dimethylbenzimidazole phosphoribosyltransferase (EC 2.4.2.21). Genes: cobT (SAMN05421762_2138, A0A1I1LV87)
  5,6-dimethylbenzimidazole + nicotinate beta-D-ribonucleotide = alpha-ribazole 5'-phosphate + nicotinate + H(+) [RHEA:11196]

Pathway: alpha-ribazole biosynthesis (nucleoside biosynthesis) in Pseudooceanicola nitratireducens.
